Phospholipid metabolism in Sulfuritalea hydrogenivorans sk43H

Class: Lipid metabolism. Proteins placed by automatic annotation (unreviewed entries).

Member: acyl phosphate:glycerol-3-phosphate acyltransferase (EC 2.3.1.275). Genes: plsY (SUTH_03250, W0SMI8)
  an acyl phosphate + sn-glycerol 3-phosphate = a 1-acyl-sn-glycero-3-phosphate + phosphate [RHEA:34075]
Member: phosphate acyltransferase (EC 2.3.1.274). Genes: plsX (SUTH_02203, W0SJ32)
  a fatty acyl-[ACP] + phosphate = an acyl phosphate + holo-[ACP] [RHEA:42292]
